MapMan bin: Cell cycle organisation > mitosis and meiosis > metaphase to anaphase transition
Species: Allium sativum
Database: MapMan bin assignment (PLAZA 5.0)
Identifier: 13.3.3
Parent bin: Cell cycle organisation > mitosis and meiosis
Child terms with annotated genes: Cell cycle organisation > mitosis and meiosis > metaphase to anaphase transition > Anaphase-Promoting Complex/Cyclosome (APC/C)-dependent ubiquitination (34)

Cell cycle organisation > mitosis and meiosis > metaphase to anaphase transition > Anaphase-Promoting Complex/Cyclosome (APC/C)-dependent ubiquitination (34):
Asa0G00219 Asa0G00220 Asa0G02913 Asa0G04044 Asa0G05919 Asa1G00366 Asa1G00581 Asa1G00587 Asa1G00727 Asa1G01049 Asa1G02228 Asa2G02029 Asa2G04182 Asa2G05325 Asa3G01375 Asa3G02341 Asa3G04566 Asa3G05016 Asa4G01235 Asa4G01267 Asa4G01930 Asa5G00008 Asa5G00009 Asa5G00284 Asa5G03411
Asa6G02016 Asa6G02459 Asa6G04369 Asa7G01590 Asa7G03320 Asa7G03547 Asa7G05635 Asa7G07078 Asa8G03917
